L-kynurenine degradation in Aureimonas flava

Class: Amino-acid degradation. Proteins placed by automatic annotation (unreviewed entries).

Sub-pathway: L-alanine and anthranilate from L-kynurenine
Step 1 of 1: kynureninase (EC 3.7.1.3). Genes: kynU (D3218_06265, A0A3A1WP66)
  3-hydroxy-L-kynurenine + H2O = 3-hydroxyanthranilate + L-alanine + H(+) [RHEA:25143]
  L-kynurenine + H2O = anthranilate + L-alanine + H(+) [RHEA:16813]
